Pentose phosphate pathway in Citreimonas salinaria

Class: Carbohydrate degradation. Proteins placed by automatic annotation (unreviewed entries).

Sub-pathway: D-ribose 5-phosphate from D-ribulose 5-phosphate (non-oxidative stage)
Step 1 of 1: ribose-5-phosphate isomerase (EC 5.3.1.6). Genes: rpiA (SAMN05444340_103301, A0A1H3HAR1)
  aldehydo-D-ribose 5-phosphate = D-ribulose 5-phosphate [RHEA:14657]

Sub-pathway: D-glyceraldehyde 3-phosphate and beta-D-fructose 6-phosphate from D-ribose 5-phosphate and D-xylulose 5-phosphate (non-oxidative stage)
Step 2 of 3: transaldolase (EC 2.2.1.2). Genes: tal (SAMN05444340_11673, A0A1H3MD40)
  D-sedoheptulose 7-phosphate + D-glyceraldehyde 3-phosphate = D-erythrose 4-phosphate + beta-D-fructose 6-phosphate [RHEA:17053]

Sub-pathway: D-ribulose 5-phosphate from D-glucose 6-phosphate (oxidative stage)
Step 1 of 3: glucose-6-phosphate dehydrogenase (NADP(+)) (EC 1.1.1.49); glucose-6-phosphate dehydrogenase [NAD(P)(+)] (EC 1.1.1.363). Genes: zwf (SAMN05444340_102172, A0A1H3G5F9)
  D-glucose 6-phosphate + NADP(+) = 6-phospho-D-glucono-1,5-lactone + NADPH + H(+) [RHEA:15841]
Step 2 of 3: 6-phosphogluconolactonase (EC 3.1.1.31). Genes: pgl (SAMN05444340_102173, A0A1H3G640)
  6-phospho-D-glucono-1,5-lactone + H2O = 6-phospho-D-gluconate + H(+) [RHEA:12556]
